# Nucleocytoplasmic transport - Auricularia subglabra
KEGG pathway adl03013
Organism: Auricularia subglabra (Eukaryotes > Fungi > Basidiomycetes > Agaricomycetes)
Genes are placed on KEGG's reference pathway by orthology. The organism may not use every step.
Class: Genetic Information Processing > Translation

Genes
  AURDEDRAFT_111191: hypothetical protein [K18723]
  AURDEDRAFT_110650: DEAD-domain-containing protein [K18655; EC 5.6.2.7]
  AURDEDRAFT_112653: WD40 repeat-like protein [K14298]
  AURDEDRAFT_112895: polyA+ RNA export [K14298]
  AURDEDRAFT_149853: hypothetical protein [K14297]
  AURDEDRAFT_74631: RNI-like protein [K14319]
  AURDEDRAFT_82921: Ran GTPase activator [K14319]
  AURDEDRAFT_51978: ubiquitin-conjugating enzyme9 [K10577]
  AURDEDRAFT_113184: hypothetical protein [K14304]
  AURDEDRAFT_160791: hypothetical protein [K14304]
  AURDEDRAFT_115695: WD40 repeat-like protein [K14004]
  AURDEDRAFT_161152: hypothetical protein [K14301]
  AURDEDRAFT_110780: hypothetical protein [K14300]
  AURDEDRAFT_153848: WD40 repeat-like protein [K14299]
  AURDEDRAFT_84084: WD40 repeat-like protein [K14299]
  AURDEDRAFT_110380: hypothetical protein [K14306]
  AURDEDRAFT_55921: hypothetical protein [K14308]
  AURDEDRAFT_184350: hypothetical protein [K14310]
  AURDEDRAFT_154894: hypothetical protein [K14311]
  AURDEDRAFT_50677: nucleoporin-domain-containing protein [K14312]
  AURDEDRAFT_141174: nucleoporin-interacting protein NIC96 [K14309]
  AURDEDRAFT_113210: hypothetical protein [K14313]
  AURDEDRAFT_186764: hypothetical protein [K14315]
  AURDEDRAFT_94875: hypothetical protein [K18725]
  AURDEDRAFT_78311: hypothetical protein [K20724]
  AURDEDRAFT_82197: hypothetical protein [K18722]
  AURDEDRAFT_109607: ARM repeat-containing protein [K15042]
  AURDEDRAFT_117140: karyopherin Kap95 [K14293]
  AURDEDRAFT_115398: ARM repeat-containing protein [K18752]
  AURDEDRAFT_126667: ARM repeat-containing protein [K18752]
  AURDEDRAFT_50529: ARM repeat-containing protein [K15436]
  AURDEDRAFT_111774: ARM repeat-containing protein [K20221]
  AURDEDRAFT_114014: ARM repeat-containing protein [K20222]
  AURDEDRAFT_112149: ARM repeat-containing protein [K20223]
  AURDEDRAFT_179541: ARM repeat-containing protein [K20224]
  AURDEDRAFT_180115: ran binding protein 11 [K25201]
  AURDEDRAFT_104331: ARM repeat-containing protein [K25202]
  AURDEDRAFT_80476: hypothetical protein [K13151]
  AURDEDRAFT_113759: hypothetical protein [K14290]
  AURDEDRAFT_145424: hypothetical protein [K14290]
  AURDEDRAFT_115436: importin alpha re-exporter [K18423]
  AURDEDRAFT_112680: ARM repeat-containing protein [K14288]
  AURDEDRAFT_115136: GTP-binding nuclear protein [K07936]
  AURDEDRAFT_109923: translation elongation factor 1a [K03231]
  AURDEDRAFT_109924: translation elongation factor [K03231]
  AURDEDRAFT_109926: translation elongation factor 1a [K03231]
  AURDEDRAFT_180466: hypothetical protein [K12882]
  AURDEDRAFT_110801: RNA-binding domain-containing protein [K12883]
  AURDEDRAFT_111863: RNA binding protein [K07562]
  AURDEDRAFT_114514: Y14 protein [K12876]
  AURDEDRAFT_187812: hypothetical protein [K12877]
  AURDEDRAFT_110391: ATP-dependent RNA helicase FAL1 [K13025; EC 5.6.2.7]
  AURDEDRAFT_117400: hypothetical protein [K14324]
  AURDEDRAFT_111799: hypothetical protein [K12881]
  AURDEDRAFT_116082: hypothetical protein [K12881]
  AURDEDRAFT_143112: RNA-binding domain-containing protein [K12881]
  AURDEDRAFT_149003: ATP dependent helicase [K14326; EC 5.6.2.5, 5.6.2.3]
  AURDEDRAFT_142584: ARM repeat-containing protein [K14327]
  AURDEDRAFT_181525: hypothetical protein [K14328]
  AURDEDRAFT_92212: NTF2-like protein [K14284]
  AURDEDRAFT_132944: NTF2-like protein [K14285]
  AURDEDRAFT_109646: P-loop containing nucleoside triphosphate hydrolase protein [K12812; EC 5.6.2.7]
  AURDEDRAFT_64538: PWI domain-containing protein [K13171]
  AURDEDRAFT_156143: hypothetical protein [K12878]
  AURDEDRAFT_148711: hypothetical protein [K12879]
  AURDEDRAFT_180352: WD40 repeat-like protein [K12880]
